Na+-translocating Fd:NADH oxidoreductase in Candidatus Eisenbacteria bacterium

Genome GCA_020349905.1 (Other_Bacteria); 2 of 6 orthologous groups present.

- RnfB, Na+-translocating ferredoxin:NAD+ oxidoreductase RNF, RnfB subunit (COG2878; EC 7.2.1.2): JSW03_00435 (UCF78781.1, 608 aa)
  2 reduced [2Fe-2S]-[ferredoxin] + Na(+)(in) + NAD(+) + H(+) = 2 oxidized [2Fe-2S]-[ferredoxin] + Na(+)(out) + NADH
- RnfC, Na+-translocating ferredoxin:NAD+ oxidoreductase  RNF, RnfC subunit (COG4656; EC 7.2.1.2): JSW03_05820 (UCF79755.1, 439 aa)
  2 reduced [2Fe-2S]-[ferredoxin] + Na(+)(in) + NAD(+) + H(+) = 2 oxidized [2Fe-2S]-[ferredoxin] + Na(+)(out) + NADH
Not found in this genome: RnfA (COG4657), RnfD (COG4658), RnfE (COG4660), RnfG (COG4659)
